Chromatin organisation > post-translational histone modification > histone lysine methylation > JmjC group histone demethylase activities > histone demethylase (PKDM12)
Malus domestica, MapMan bin assignment (PLAZA 5.0)

Identifier: 12.3.3.8.8
Parent bin: Chromatin organisation > post-translational histone modification > histone lysine methylation > JmjC group histone demethylase activities

Genes assigned to this bin (2):
- MD03G1020700
- MD11G1022000
